Organism: Capra hircus. Proteins placed by automatic annotation (unreviewed entries).

Sub-pathway: xanthine from guanine
Step 1 of 1: guanine deaminase (EC 3.5.4.3). Genes: GDA (A0A452EPY6)
  guanine + H2O + H(+) = xanthine + NH4(+) [RHEA:14665]

Pathway: guanine degradation (purine metabolism) in Capra hircus.
